Pathway: RNA degradation - Aeromonas allosaccharophila
KEGG pathway aall03018
Organism: Aeromonas allosaccharophila (Prokaryotes > Bacteria > other Gammaproteobacteria > Aeromonas)
Genes are placed on KEGG's reference pathway by orthology. The organism may not use every step.
Class: Genetic Information Processing > Folding, sorting and degradation

The correct processing, quality control and turnover of cellular RNA molecules are critical to many aspects in the expression of genetic information. In eukaryotes, two major pathways of mRNA decay exist and both pathways are initiated by poly(A) shortening of the mRNA. In the 5' to 3' pathway, this is followed by decapping which then permits the 5' to 3' exonucleolytic degradation of transcripts. In the 3' to 5' pathway, the exosome, a large multisubunit complex, plays a key role. The exosome exists in archaeal cells, too. In bacteria, endoribonuclease E, a key enzyme involved in RNA decay and processing, organizes a protein complex called degradosome. RNase E or R interacts with the phosphate-dependent exoribonuclease polynucleotide phosphorylase, DEAD-box helicases, and additional factors in the RNA-degrading complex.

Genes
rppH (I6G90_18805): RNA pyrophosphohydrolase [K08311; EC 3.6.1.-]
rne (I6G90_05410): ribonuclease E [K08300; EC 3.1.26.12]
rhlB (I6G90_16160): ATP-dependent RNA helicase RhlB [K03732; EC 5.6.2.7]
eno (I6G90_12210): phosphopyruvate hydratase [K01689; EC 4.2.1.11]
pnp (I6G90_11735): polyribonucleotide nucleotidyltransferase [K00962; EC 2.7.7.8]
I6G90_02990: DEAD/DEAH box helicase [K11927; EC 5.6.2.7]
I6G90_04555: DEAD/DEAH box helicase [K11927; EC 5.6.2.7]
I6G90_06840: DEAD/DEAH box helicase [K11927; EC 5.6.2.7]
I6G90_11990: DEAD/DEAH box helicase [K11927; EC 5.6.2.7]
I6G90_18565: DEAD/DEAH box helicase [K11927; EC 5.6.2.7]
rnr (I6G90_12955): ribonuclease R [K12573; EC 3.1.13.1]
I6G90_07330: DEAD/DEAH box helicase [K05592; EC 5.6.2.7]
I6G90_05425: RecQ family ATP-dependent DNA helicase [K03654; EC 5.6.2.4]
I6G90_09340: RecQ family ATP-dependent DNA helicase [K03654; EC 5.6.2.4]
recQ (I6G90_15045): ATP-dependent DNA helicase RecQ [K03654; EC 5.6.2.4]
rho (I6G90_16170): transcription termination factor Rho [K03628]
pfkA (I6G90_04100): 6-phosphofructokinase [K00850; EC 2.7.1.11]
dnaK (I6G90_01295): molecular chaperone DnaK [K04043]
groL (I6G90_19290): chaperonin GroEL [K04077; EC 5.6.1.7]
hfq (I6G90_12820): RNA chaperone Hfq [K03666]
hfq (I6G90_19695): RNA chaperone Hfq [K03666]
ppk1 (I6G90_02335): polyphosphate kinase 1 [K00937; EC 2.7.4.1]
ppk2 (I6G90_05600): polyphosphate kinase 2 [K22468; EC 2.7.4.34]
ppk2 (I6G90_07600): polyphosphate kinase 2 [K22468; EC 2.7.4.34]
pcnB (I6G90_12385): polynucleotide adenylyltransferase PcnB [K00970; EC 2.7.7.19]
